One subsystem of Gut microbiome atlas model msp_1085, a genome-scale metabolic model of unclassified Oscillibacter (metagenomic species pangenome msp_1085): 5 reactions.
The model file names no subsystems; reactions are grouped by the subsystem or pathway that their identifiers have in BiGG, VMH, KEGG or MetaCyc, so a group may be only a fragment of its pathway.

1. L-Phenylalanine:2-oxoglutarate aminotransferase, EC 2.6.1.1, 2.6.1.1, 2.6.1.9, 2.6.1.5, 2.6.1.57, 2.6.1.58, 2.6.1.9
   2-Oxoglutarate + L-Phenylalanine ⇌ L-Glutamate + Phenylpyruvate  (cytosol)

2. N-Benzoylglycine amidohydrolase, EC 3.5.1.32
   H2O + Hippurate ⇌ Glycine + Benzoate  (cytosol)

3. Phenylpropanoate:NAD+ delta2-oxidoreductase, EC 1.3.1.31
   NADH + H+ + (E)-Cinnamate → NAD + Phenylpropanoate  (cytosol)

4. 2-phenylacetamide amidohydrolase, EC 3.5.1.4
   H2O + H+ + 2-Phenylacetamide ⇌ NH3 + PACT  (cytosol)

5. (S)-3-hydroxyacyl-CoA:NAD+ oxidoreductase, EC 1.1.1.35
   NADH + H+ + 3-Oxoadipyl-CoA → NAD + (3S)-3-Hydroxyadipyl-CoA  (cytosol)

Subsystem: Phenylalanine metabolism